Pyridoxal 5'-phosphate salvage in Catalinimonas alkaloidigena

Class: Cofactor metabolism. Proteins placed by automatic annotation (unreviewed entries).

Sub-pathway: pyridoxal 5'-phosphate from pyridoxine 5'-phosphate
Step 1 of 1: pyridoxal 5'-phosphate synthase (EC 1.4.3.5). Genes: pdxH (SAMN05421823_10689, A0A1G9K9S2)
  pyridoxine 5'-phosphate + O2 = pyridoxal 5'-phosphate + H2O2 [RHEA:15149]
  pyridoxamine 5'-phosphate + O2 + H2O = pyridoxal 5'-phosphate + H2O2 + NH4(+) [RHEA:15817]
